MapMan bin: Photosynthesis > calvin cycle > ribulose-1,5-bisphosphat carboxylase/oxygenase (RuBisCo) activity > RuBisCo assembly > assembly factor (BSD2)
Species: Eucalyptus grandis
Database: MapMan bin assignment (PLAZA 5.0)
Identifier: 1.2.1.2.7
Parent bin: Photosynthesis > calvin cycle > ribulose-1,5-bisphosphat carboxylase/oxygenase (RuBisCo) activity > RuBisCo assembly

Genes assigned to this bin (2):
- LOC104437678 (protein BUNDLE SHEATH DEFECTIVE 2, chloroplastic)
- LOC104436690 (protein BUNDLE SHEATH DEFECTIVE 2, chloroplastic)
